Bacc1
Organism: Rattus norvegicus (translated from human by orthology)
Identifier: B0BNM4

Regulation collected from pathway and interaction resources:
- Phosphorylation at Ser96 by Cdk2 [HPRD, PhosphoSite, phosphoELM]